# Fructose and mannose metabolism - Woeseia oceani
KEGG pathway woc00051
Organism: Woeseia oceani (Prokaryotes > Bacteria > other Gammaproteobacteria > Woeseia)
Projected from a reference pathway through KEGG orthologs, so not all of it need apply to this organism.
Class: Metabolism > Carbohydrate metabolism

GDP-Man biosynthesis, Fru-6P => GDP-Man (module M01000, complete in this genome)
(1) D-Fructose 6-phosphate <=> D-Mannose 6-phosphate. D-Mannose 6-phosphate <=> D-Fructose 6-phosphate (R00772, EC 5.3.1.8). Catalysed by mannose-1-phosphate guanylyltransferase / mannose-6-phosphate isomerase: BA177_06705.
(2) D-Mannose 6-phosphate <=> D-Mannose 1-phosphate (R01818, EC 5.4.2.8). Catalysed by phosphomannomutase: BA177_06710.
(3) D-Mannose 1-phosphate => GDP-mannose. GTP + D-Mannose 1-phosphate <=> Diphosphate + GDP-mannose (R00885, EC 2.7.7.13). Catalysed by mannose-1-phosphate guanylyltransferase / mannose-6-phosphate isomerase: BA177_06705.

GDP-L-Fuc biosynthesis, GDP-Man => GDP-L-Fuc (module M01016, complete in this genome)
(1) GDP-mannose => GDP-4-dehydro-6-deoxy-D-mannose. GDP-mannose <=> GDP-4-dehydro-6-deoxy-D-mannose + H2O (R00888, EC 4.2.1.47). Catalysed by GDPmannose 4,6-dehydratase: BA177_06685.
(2) GDP-4-dehydro-6-deoxy-D-mannose => GDP-L-fucose. GDP-L-fucose + NADP+ <=> GDP-4-dehydro-6-deoxy-D-mannose + NADPH + H+ (R05692, EC 1.1.1.271). Catalysed by GDP-L-fucose synthase: BA177_06690.

Further reactions
  D-Fructose 6-phosphate => D-Fructose 1,6-bisphosphate. ATP + D-Fructose 6-phosphate <=> ADP + D-Fructose 1,6-bisphosphate (R00756, EC 2.7.1.11). Catalysed by ATP-dependent phosphofructokinase / diphosphate-dependent phosphofructokinase: BA177_14425.
  D-Fructose 6-phosphate <=> D-Fructose 1,6-bisphosphate. Diphosphate + D-Fructose 6-phosphate <=> Orthophosphate + D-Fructose 1,6-bisphosphate (R00764, EC 2.7.1.90). Catalysed by ATP-dependent phosphofructokinase / diphosphate-dependent phosphofructokinase: BA177_14425.
  D-Fructose 1,6-bisphosphate <=> D-Glyceraldehyde 3-phosphate. D-Fructose 1,6-bisphosphate <=> Glycerone phosphate + D-Glyceraldehyde 3-phosphate (R01068, EC 4.1.2.13). Catalysed by fructose-bisphosphate aldolase, class I: BA177_10565.
  D-Glyceraldehyde 3-phosphate <=> Glycerone phosphate (R01015, EC 5.3.1.1). Catalysed by triosephosphate isomerase (TIM): BA177_10140.
  D-Fructose 1-phosphate <=> Glycerone phosphate + D-Glyceraldehyde (R02568, EC 4.1.2.13). Catalysed by fructose-bisphosphate aldolase, class I: BA177_10565.
  2,4-Diketo-3-deoxy-L-fuconate => (S)-Lactate. 2,4-Diketo-3-deoxy-L-fuconate + H2O <=> (S)-Lactate + Pyruvate (R10691, EC 3.7.1.26). Catalysed by 2,4-didehydro-3-deoxy-L-rhamnonate hydrolase: BA177_03845, BA177_04500.
  L-Fucono-1,5-lactone => L-Fuconate. L-Fucono-1,5-lactone + H2O <=> L-Fuconate (R10689, EC 3.1.1.120). Catalysed by L-fucono-1,5-lactonase: BA177_04495.
  L-Fuconate => 2-Dehydro-3-deoxy-L-fuconate. L-Fuconate <=> 2-Dehydro-3-deoxy-L-fuconate + H2O (R03688, EC 4.2.1.68). Catalysed by L-fuconate dehydratase: BA177_04510.
  beta-L-Fucopyranose => L-Fucono-1,5-lactone. beta-L-Fucopyranose + NADP+ <=> L-Fucono-1,5-lactone + NADPH + H+ (R13105, EC 1.1.1.435). Catalysed by L-fucose dehydrogenase: BA177_04490.

Modules complete in this genome
  GDP-L-Fuc biosynthesis, GDP-Man => GDP-L-Fuc (M01016)
  GDP-Man biosynthesis, Fru-6P => GDP-Man (M01000)
